Organism: Paenibacillus tyrphae. Proteins placed by automatic annotation (unreviewed entries).

Member: molybdopterin molybdotransferase (EC 2.10.1.1). Genes: ET33_18350 (A0A081NXG1), ET33_13030 (A0A081PA90), ET33_00665 (A0A081PB85)
  adenylyl-molybdopterin + molybdate = Mo-molybdopterin + AMP + H(+) [RHEA:35047]
Member: GTP 3',8-cyclase (EC 4.1.99.22). Genes: moaA (ET33_18355, A0A081NXG2), moaA (ET33_13035, A0A081PA91)
  GTP + AH2 + S-adenosyl-L-methionine = (8S)-3',8-cyclo-7,8-dihydroguanosine 5'-triphosphate + 5'-deoxyadenosine + L-methionine + A + H(+) [RHEA:49576]
Member: cyclic pyranopterin monophosphate synthase (EC 4.6.1.17). Genes: moaC (ET33_00675, A0A081PB87)
  (8S)-3',8-cyclo-7,8-dihydroguanosine 5'-triphosphate = cyclic pyranopterin phosphate + diphosphate [RHEA:49580]
Other members. Genes: ET33_00670 (A0A081PB86)

Pathway: molybdopterin biosynthesis (cofactor biosynthesis) in Paenibacillus tyrphae.
